Pathway: Vitamin B6 metabolism - Tropicibacter oceani
KEGG pathway try00750
Organism: Tropicibacter oceani (Prokaryotes > Bacteria > Alphaproteobacteria > Tropicibacter)
The steps and any description are KEGG's general ones. This genome's genes are matched to them by orthology.
Class: Metabolism > Metabolism of cofactors and vitamins

Pyridoxal phosphate biosynthesis, erythrose-4P => pyridoxal-P (module M00124, partly present)
Step 1: D-Erythrose 4-phosphate <=> 4-Phospho-D-erythronate. Reaction R01825. No gene is listed for this step.
Step 2: 4-Phospho-D-erythronate <=> 2-Oxo-3-hydroxy-4-phosphobutanoate. Reaction R04210. No gene is listed for this step.
Step 3: 2-Oxo-3-hydroxy-4-phosphobutanoate <=> O-Phospho-4-hydroxy-L-threonine. O-Phospho-4-hydroxy-L-threonine + 2-Oxoglutarate <=> 2-Oxo-3-hydroxy-4-phosphobutanoate + L-Glutamate (R05085, EC 2.6.1.52). Catalysed by phosphoserine aminotransferase: QF118_14310.
Step 4: O-Phospho-4-hydroxy-L-threonine => 2-Amino-3-oxo-4-phosphonooxybutyrate. O-Phospho-4-hydroxy-L-threonine + NAD+ <=> 2-Amino-3-oxo-4-phosphonooxybutyrate + NADH + H+ (R05681, EC 1.1.1.262). Catalysed by 4-hydroxythreonine-4-phosphate dehydrogenase: pdxA (QF118_11075).
Step 5: 2-Amino-3-oxo-4-phosphonooxybutyrate => 3-Amino-2-oxopropyl phosphate. 2-Amino-3-oxo-4-phosphonooxybutyrate <=> 3-Amino-2-oxopropyl phosphate + CO2 (R07406, EC 1.1.1.262). Catalysed by 4-hydroxythreonine-4-phosphate dehydrogenase: pdxA.
Step 6: 3-Amino-2-oxopropyl phosphate => Pyridoxine phosphate. 3-Amino-2-oxopropyl phosphate + 1-Deoxy-D-xylulose 5-phosphate <=> Pyridoxine phosphate + Orthophosphate + 2 H2O (R05838, EC 2.6.99.2). Catalysed by pyridoxine 5-phosphate synthase: QF118_05175.
Step 7: Pyridoxine phosphate => Pyridoxal phosphate. Pyridoxine phosphate + Oxygen <=> Hydrogen peroxide + Pyridoxal phosphate (R00278, EC 1.4.3.5). Catalysed by pyridoxamine 5'-phosphate oxidase: pdxH (QF118_13420).

Further reactions
  O-Phospho-4-hydroxy-L-threonine => 4-Hydroxy-L-threonine. O-Phospho-4-hydroxy-L-threonine + H2O <=> 4-Hydroxy-L-threonine + Orthophosphate (R05086, EC 4.2.3.1). Catalysed by threonine synthase: thrC (QF118_16460).
  Pyridoxine <=> Pyridoxal. Pyridoxine + Oxygen <=> Pyridoxal + Hydrogen peroxide (R01711, EC 1.4.3.5). Catalysed by pyridoxamine 5'-phosphate oxidase: pdxH.
  Pyridoxamine phosphate => Pyridoxal phosphate. Pyridoxamine phosphate + H2O + Oxygen <=> Pyridoxal phosphate + Ammonia + Hydrogen peroxide (R00277, EC 1.4.3.5). Catalysed by pyridoxamine 5'-phosphate oxidase: pdxH.
  Pyridoxamine <=> Pyridoxal. Pyridoxamine + H2O + Oxygen <=> Pyridoxal + Ammonia + Hydrogen peroxide (R01710, EC 1.4.3.5). Catalysed by pyridoxamine 5'-phosphate oxidase: pdxH.
